EMBL GEMs Ferrimonas senticii DSM 18821: Inorganic Ion Transport and Metabolism
Organism: Ferrimonas senticii DSM 18821
36 reactions and 24 genes.
The model file names no subsystems; reactions are grouped by the subsystem or pathway that their identifiers have in BiGG, VMH, KEGG or MetaCyc, so a group may be only a fragment of its pathway.

1. Arsenate reductase, EC 1.20.4.1
   Arsenate + 2 Reduced glutathione → Arsenite + Oxidized glutathione + H2O  (cytosol)
   Genes: WP_028115662.1

2. Calcium / sodium antiporter (1:1)
   Calcium [cytosol] + Sodium [periplasm] ⇌ Sodium [cytosol] + Calcium [periplasm]

3. Chloride transport out via proton antiport (2:1) (periplasm)
   H+ [cytosol] + 2 Chloride [periplasm] → 2 Chloride [cytosol] + H+ [periplasm]

4. Cobalt (Co+2) transport out via proton antiport (periplasm)
   Co2+ [cytosol] + H+ [periplasm] → H+ [cytosol] + Co2+ [periplasm]
   Genes: WP_028116660.1 or WP_028117163.1

5. Cyanide sulfurtransferase (periplasmic), EC 2.8.1.1
   Hydrogen cyanide + Thiosulfate → H+ + Sulfite + Thiocyanate  (periplasm)
   Genes: WP_028117475.1

6. FMNH2-dependent monooxygenase (methanesulfonate), EC 1.14.14.5
   Reduced FMN + Methanesulfonate + O2 → Formaldehyde + FMN + H+ + H2O + Sulfite  (cytosol)

7. Iron (III) transport via ABC system (periplasm to cytoplasm), EC 3.6.3.30
   ATP [cytosol] + H2O [cytosol] + Fe3+ [periplasm] → ADP [cytosol] + Fe3+ [cytosol] + H+ [cytosol] + Phosphate [cytosol]
   Genes: WP_028117254.1 and WP_028117256.1 and WP_035387348.1

8. Fe-enterobactin transport via ABC system (periplasm), EC 3.6.3.34
   ATP [cytosol] + H2O [cytosol] + Fe-enterobactin [periplasm] → ADP [cytosol] + Fe-enterobactin [cytosol] + H+ [cytosol] + Phosphate [cytosol]

9. Fe-enterobactin reduction (Fe(III)-unloading)
   2 Fe-enterobactin + Reduced FMN → 2 Enterochelin + 2 Fe2+ + FMN + 2 H+  (cytosol)

10. Iron (Fe+2) transport out via proton antiport (periplasm)
   Fe2+ [cytosol] + H+ [periplasm] → H+ [cytosol] + Fe2+ [periplasm]
   Genes: WP_028117163.1

11. Iron (II) transport via ABC system (periplasm)
   ATP [cytosol] + H2O [cytosol] + Fe2+ [periplasm] → ADP [cytosol] + Fe2+ [cytosol] + H+ [cytosol] + Phosphate [cytosol]
   Genes: WP_035386859.1

12. Fe-enterobactin reduction (Fe(III)-unloading)
   2 Fe-enterobactin + Reduced riboflavin → 2 Enterochelin + 2 Fe2+ + 2 H+ + Riboflavin  (cytosol)

13. Enterochelin transport (secretion periplasm)
   Enterochelin [periplasm] + H+ [periplasm] → H+ [cytosol] + Enterochelin [extracellular space]
   Genes: WP_028116060.1

14. Mercury (Hg+2) transport out via proton antiport (periplasm)
   Hg2+ [cytosol] + H+ [periplasm] → H+ [cytosol] + Hg2+ [periplasm]
   Genes: WP_028117163.1

15. Magnesium (Mg+2) ABC transporter (ubtake, periplasm), EC 3.6.3.2
   ATP [cytosol] + H2O [cytosol] + Magnesium [periplasm] → ADP [cytosol] + H+ [cytosol] + Magnesium [cytosol] + Phosphate [cytosol]
   Genes: WP_028115710.1

16. Manganese (Mn+2) transport out via proton antiport (periplasm)
   Mn2+ [cytosol] + H+ [periplasm] → H+ [cytosol] + Mn2+ [periplasm]
   Genes: WP_028116660.1 or WP_028117163.1

17. Molybdate transport via ABC system (periplasm), EC 3.6.3.29
   ATP [cytosol] + H2O [cytosol] + Molybdate [periplasm] → ADP [cytosol] + H+ [cytosol] + Molybdate [cytosol] + Phosphate [cytosol]

18. Nitrious oxide transport (diffusion)
   Nitrous oxide [periplasm] ⇌ Nitrous oxide [cytosol]
   Genes: none (spontaneous)

19. Sodium proton antiporter (H:NA is 1.5) (periplasm)
   2 Sodium [cytosol] + 3 H+ [periplasm] → 3 H+ [cytosol] + 2 Sodium [periplasm]
   Genes: WP_028115541.1

20. Sodium proton antiporter (H:NA is 2) (periplasm)
   Sodium [cytosol] + 2 H+ [periplasm] → 2 H+ [cytosol] + Sodium [periplasm]
   Genes: WP_028117706.1

21. Sodium transport out via proton antiport (cytoplasm to periplasm)
   Sodium [cytosol] + H+ [periplasm] → H+ [cytosol] + Sodium [periplasm]
   Genes: WP_035386864.1 or WP_035387278.1

22. Ammonia reversible transport (periplasm)
   Ammonium [periplasm] ⇌ Ammonium [cytosol]
   Genes: none (spontaneous)

23. Nickle (Ni+2) transport out via proton antiport (periplasm)
   Nickel [cytosol] + H+ [periplasm] → H+ [cytosol] + Nickel [periplasm]
   Genes: WP_028116660.1 or WP_028117163.1

24. NO transport (diffusion)
   Nitric oxide [periplasm] ⇌ Nitric oxide [cytosol]
   Genes: none (spontaneous)

25. O2 transport via diffusion (periplasm)
   O2 [periplasm] ⇌ O2 [cytosol]
   Genes: none (spontaneous)

26. Phosphate transport via ABC system (uptake, periplasm), EC 3.6.3.27
   ATP [cytosol] + H2O [cytosol] + Phosphate [periplasm] → ADP [cytosol] + H+ [cytosol] + 2 Phosphate [cytosol]
   Genes: WP_028115098.1 and WP_028115099.1 and WP_028115100.1 and WP_084631319.1

27. Salmochelin S4 Fe III transport via ABC system periplasm
   ATP [cytosol] + H2O [cytosol] + Salmochelin-S4-Fe-III [periplasm] → ADP [cytosol] + H+ [cytosol] + Phosphate [cytosol] + Salmochelin-S4-Fe-III [cytosol]

28. Salmochelin S4 Fe III reduction Fe III unloading
   Reduced riboflavin + 2 Salmochelin-S4-Fe-III → 2 Fe2+ + 2 H+ + Riboflavin + 2 Salmochelin-S4  (cytosol)

29. Salmochelin S4 transport secretion periplasm
   H+ [periplasm] + Salmochelin-S4 [periplasm] → H+ [cytosol] + Salmochelin-S4 [extracellular space]

30. Sulfate transport in via proton symport (periplasm to cytoplasm)
   H+ [periplasm] + Sulfate [periplasm] → H+ [cytosol] + Sulfate [cytosol]
   Genes: WP_028116241.1

31. Cadmium (Cd+2) transport out via proton antiport (periplasm)
   Cadmium [cytosol] + H+ [periplasm] → H+ [cytosol] + Cadmium [periplasm]
   Genes: WP_028116660.1 or WP_028117163.1

32. Cadmium (+2) transport in via permease (no H+)
   Cadmium [periplasm] → Cadmium [cytosol]

33. Potassium transport in via proton symport (periplasm)
   H+ [periplasm] + Potassium [periplasm] → H+ [cytosol] + Potassium [cytosol]
   Genes: WP_028116948.1 or (WP_028116916.1 and WP_028116948.1) or (WP_028116948.1 and WP_028116950.1) or (WP_028116916.1 and WP_028116948.1 and WP_028116950.1)

34. Potassium transport out via proton antiport (periplasm)
   Potassium [cytosol] + H+ [periplasm] → H+ [cytosol] + Potassium [periplasm]
   Genes: WP_028115218.1 or WP_035386864.1 or WP_035387278.1 or WP_051202132.1

35. Zinc (Zn+2) transport out via proton antiport (periplasm)
   Zinc [cytosol] + H+ [periplasm] → H+ [cytosol] + Zinc [periplasm]
   Genes: WP_028116660.1 or WP_028117163.1

36. Zinc transport in via permease (no H+)
   Zinc [periplasm] → Zinc [cytosol]